Organism: Paracoccidioides brasiliensis. Proteins placed by automatic annotation (unreviewed entries).

Sub-pathway: L-glutamate from 2-oxoglutarate and L-glutamine (NAD(+) route)
Step 1 of 1: glutamate synthase (NADH) (EC 1.4.1.14). Genes: PADG_02101 (C1G1T5)
  2 L-glutamate + NAD(+) = L-glutamine + 2-oxoglutarate + NADH + H(+) [RHEA:13753]

Pathway: L-glutamate biosynthesis via GLT pathway (amino-acid biosynthesis) in Paracoccidioides brasiliensis.
